Calvin cycle in Ostreococcus tauri

Class: Carbohydrate biosynthesis. Proteins placed by automatic annotation (unreviewed entries).

Member: phosphoribulokinase (EC 2.7.1.19). Genes: OT_ostta04g02740 (A0A090N369)
  D-ribulose 5-phosphate + ATP = D-ribulose 1,5-bisphosphate + ADP + H(+) [RHEA:19365]
